Rubisco shunt

Organism: Brassica oleracea var. capitata
Source: Boleracea_capitataCyc enzyme list, placed on PMN pathways by enzyme name (computationally predicted pathway/genome database)

Identifier: PWY-5723
Pathway class: Generation of Precursor Metabolites and Energy
Linked pathways: pyruvate -> pyruvate decarboxylation to acetyl CoA
Evidence in the reference record: computational

Summary (from the reference record of this pathway):
Oil is a major carbon reserve in most plant seeds. Conversion of carbohydrates to oil is generally achieved by glycolysis I (from glucose 6-phosphate) and glycolysis IV (plant cytosol). Pyruvate, the end product of glycolysis, is further decarboxylated to acetyl-CoA, the precursor for fatty acid and oil biosynthesis. However, in the process, one-third of carbon is lost as CO2. An elegant experiment recently reported by Schwender et. al.[PMID 15592419], illustrated the existence of a Rubisco shunt. Comparing to glycolysis, the Rubisco shunt results in an increase of carbon conversion efficiency, yielding 20% more acetyl-CoA with 40% less carbon loss. They further showed that in oilseed rape, the Rubisco shunt is responsible for the production of 37% -75% of phosphoglycerate in the developing embryo. There are three stages in the Rubisco shunt. Stage I is composed of the non-oxidative pentose phosphate pathway (in reverse direction of what is shown in pentose phosphate pathway (non-oxidative branch)), where a series re-arrangement of carbon skeleton converts the six-carbon sugar fructose-6-phosphate to the five-carbon sugar ribulose-5-phosphate. Ribulose-5-phosphate is further converted to ribulose-1,5-bisphosphate. The net change is: 5 fructose-6-phosphate = 6 ribulose-1,5-bisphosphate Stage II is catalyzed by the carboxylase activity of Rubisco, which fixes one molecule CO2 with one molecule ribulose-1,5-bisphosphate yielding two molecules three-carbon phosphoglycerate. The net change is: 6 ribulose-1,5-bisphosphate + 6 CO2 = 12 phosphoglycerate In stage III, phosphoglycerate is converted to pyruvate via the later steps of glycolysis. Pyruvate is further metabolized to acetyl-CoA which fuels fatty acid biosynthesis (fatty acid biosynthesis initiation I and seed oil (diacylglycerol and triacylglycerol biosynthesis) accumulation. The net change is: 12 phosphoglycerate = 12 acetyl-CoA + 12 CO2 Overall, the net carbon stoichiometry via Rubisco shunt is: 5 fructose-6-phosphate = 12 acetyl-CoA + 6 CO2 Comparing to glycolysis: 5 fructose-6-phosphate = 10 acetyl-CoA + 10 CO2 Thus Rubisco shunt allows the conversion of carbohydrate into 20% more acetyl-CoA than glycolysis, and has 40% less carbon loss as CO2. Note that there is no active Calvin-Benson-Bassham cycle following the Rubisco step in developing seeds. This allows the continuation of Rubisco shunt to stage III. The whole pathway is located in the plastid.

Reactions in order:
1. β-D-fructofuranose 6-phosphate + D-glyceraldehyde 3-phosphate <=> D-erythrose 4-phosphate + D-xylulose 5-phosphate (EC 2.2.1.1; 2TRANSKETO-RXN)
   enzyme: transketolase, encoded by Bol045625, Bol030169, Bol026957
2. β-D-fructofuranose 6-phosphate + D-erythrose 4-phosphate <=> D-sedoheptulose 7-phosphate + D-glyceraldehyde 3-phosphate (EC 2.2.1.2; TRANSALDOL-RXN)
   enzyme: transaldolase, encoded by Bol045625, Bol030169, Bol034232, Bol043436, Bol010426
3. D-sedoheptulose 7-phosphate + D-glyceraldehyde 3-phosphate <=> D-ribose 5-phosphate + D-xylulose 5-phosphate (EC 2.2.1.1; 1TRANSKETO-RXN)
   enzyme: transketolase, encoded by Bol045625, Bol030169, Bol026957
4. D-ribose 5-phosphate <=> D-ribulose 5-phosphate (EC 5.3.1.6; RIB5PISOM-RXN)
   enzyme: ribose-5-phosphate isomerase, encoded by Bol014835, Bol014834, Bol034962, Bol006374, Bol007962
5. D-xylulose 5-phosphate <=> D-ribulose 5-phosphate (EC 5.1.3.1; RIBULP3EPIM-RXN)
   enzyme: ribulose-phosphate 3-epimerase, encoded by Bol043900, Bol017020
   follows step 3
6. D-ribulose 5-phosphate + ATP => H+ + D-ribulose-1,5-bisphosphate + ADP (EC 2.7.1.19; PHOSPHORIBULOKINASE-RXN)
   enzyme: phosphoribulokinase, encoded by Bol022267, Bol014048
   follows step 4
7. D-ribulose-1,5-bisphosphate + CO2 + H2O => 2 3-phospho-D-glycerate + 2 H+ (EC 4.1.1.39; RIBULOSE-BISPHOSPHATE-CARBOXYLASE-RXN)
   enzyme: ribulose bisphosphate carboxylase, encoded by Bol040169, Bol040168, Bol040165, Bol012059, Bol038967, Bol038963, Bol038960, Bol038961
8. 3-phospho-D-glycerate <=> 2-phospho-D-glycerate (EC 5.4.2.12; 3PGAREARR-RXN)
   enzyme: 2,3-bisphosphoglycerate-independent phosphoglycerate mutase, encoded by Bol022095, Bol036803, Bol033128, Bol043057
9. 2-phospho-D-glycerate <=> phosphoenolpyruvate + H2O (EC 4.2.1.11; 2PGADEHYDRAT-RXN)
   enzyme: enolase, encoded by Bol025080, Bol011743, Bol037710, Bol017618, Bol039736, Bol007654, Bol022732, Bol026207, Bol021432
   follows step 7
10. H+ + phosphoenolpyruvate + ADP => pyruvate + ATP (EC 2.7.1.40; PEPDEPHOS-RXN)
   enzyme: pyruvate kinase, encoded by Bol021928, Bol025085, Bol004428, Bol025513, Bol004972, Bol044419, Bol030548, Bol008799, Bol009906, Bol043779, Bol030263, Bol030473, Bol010391, Bol020905, Bol023307
   follows step 7

Genes (51): Bol045625, Bol030169, Bol026957, Bol034232, Bol043436, Bol010426, Bol014835, Bol014834, Bol034962, Bol006374, Bol007962, Bol043900, Bol017020, Bol022267, Bol014048, Bol040169, Bol040168, Bol040165, Bol012059, Bol038967, Bol038963, Bol038960, Bol038961, Bol022095, Bol036803, Bol033128, Bol043057, Bol025080, Bol011743, Bol037710, Bol017618, Bol039736, Bol007654, Bol022732, Bol026207, Bol021432, Bol021928, Bol025085, Bol004428, Bol025513, Bol004972, Bol044419, Bol030548, Bol008799, Bol009906, Bol043779, Bol030263, Bol030473, Bol010391, Bol020905, Bol023307
